AMP biosynthesis via de novo pathway in Pelistega suis

Class: Purine metabolism. Proteins placed by automatic annotation (unreviewed entries).

Sub-pathway: AMP from IMP
Step 1 of 2: adenylosuccinate synthase (EC 6.3.4.4). Genes: purA (HKX39_03940, A0A849P2R7)
  IMP + L-aspartate + GTP = N(6)-(1,2-dicarboxyethyl)-AMP + GDP + phosphate + 2 H(+) [RHEA:15753]
Step 2 of 2: adenylosuccinate lyase (EC 4.3.2.2). Genes: purB (HKX39_02940, A0A849P464)
  N(6)-(1,2-dicarboxyethyl)-AMP = fumarate + AMP [RHEA:16853]
  (2S)-2-[5-amino-1-(5-phospho-beta-D-ribosyl)imidazole-4-carboxamido]succinate = 5-amino-1-(5-phospho-beta-D-ribosyl)imidazole-4-carboxamide + fumarate [RHEA:23920]
